Transport, Inner Membrane in Jannaschia sp. CCS1
Subsystem of KBase model GCF_000013565.1, a genome-scale metabolic model of Jannaschia sp. CCS1. It holds 24 reactions and 73 genes.
The model file names no subsystems; reactions are grouped by the subsystem or pathway that their identifiers have in BiGG, VMH, KEGG or MetaCyc, so a group may be only a fragment of its pathway.

1. D-xylose transport via ABC system
   H2O [cytosol] + ATP [cytosol] + Xylose [extracellular space] -> ADP [cytosol] + Phosphate [cytosol] + H+ [cytosol] + Xylose [cytosol]
   Genes: JANN_RS04505

2. Cob(1)alamin transport via ABC system, EC 3.6.3.33
   H2O [cytosol] + ATP [cytosol] + Cbl [extracellular space] -> ADP [cytosol] + Phosphate [cytosol] + H+ [cytosol] + Cbl [cytosol]
   Genes: JANN_RS11390

3. ATP phosphohydrolase (glycerol-3-phosphate-importing), EC 3.6.3.20, 7.6.2.j
   H2O [cytosol] + ATP [cytosol] + Glycerol-3-phosphate [extracellular space] -> ADP [cytosol] + Phosphate [cytosol] + H+ [cytosol] + Glycerol-3-phosphate [cytosol]
   Genes: (JANN_RS19450 and JANN_RS10525 and JANN_RS07055 and JANN_RS20840 and JANN_RS19925 and JANN_RS13390) or (JANN_RS19940 and JANN_RS10510) or (JANN_RS20830 and JANN_RS10520 and JANN_RS13475) or (JANN_RS07045 and JANN_RS10515 and JANN_RS20815 and JANN_RS20835 and JANN_RS10720 and JANN_RS19435)

4. nonpolar-amino-acid-transporting ATPase, EC 3.6.3.22
   H2O [cytosol] + ATP [cytosol] + L-Leucine [extracellular space] -> ADP [cytosol] + Phosphate [cytosol] + H+ [cytosol] + L-Leucine [cytosol]
   Genes: (JANN_RS10960 and JANN_RS11460) or JANN_RS10970 or (JANN_RS07015 and JANN_RS10930 and JANN_RS11470) or (JANN_RS20360 and JANN_RS10965 and JANN_RS11465) or (JANN_RS11475 and JANN_RS10935)

5. ATP phosphohydrolase (polar-amino-acid-importing), EC 3.6.3.21
   H2O [cytosol] + ATP [cytosol] + L-Histidine [extracellular space] -> ADP [cytosol] + Phosphate [cytosol] + H+ [cytosol] + L-Histidine [cytosol]
   Genes: JANN_RS05765 or JANN_RS05735

6. ATP phosphohydrolase (taurine-importing), EC 3.6.3.36, 3.A.1.17.-
   H2O [cytosol] + ATP [cytosol] + Taurine [extracellular space] -> ADP [cytosol] + Phosphate [cytosol] + H+ [cytosol] + Taurine [cytosol]
   Genes: JANN_RS20000 or JANN_RS20005 or JANN_RS19995

7. spermidine transport via ABC system, EC 3.6.3.31
   H2O [cytosol] + ATP [cytosol] + Spermidine [extracellular space] -> ADP [cytosol] + Phosphate [cytosol] + H+ [cytosol] + Spermidine [cytosol]
   Genes: JANN_RS15580 and JANN_RS12075 and JANN_RS16395 and JANN_RS12145 and JANN_RS15575 and JANN_RS16380 and JANN_RS16390 and JANN_RS12155 and JANN_RS06925 and JANN_RS12150 and JANN_RS15570 and JANN_RS16385

8. ATP phosphohydrolase (polar-amino-acid-importing), EC 3.6.3.21
   H2O [cytosol] + ATP [cytosol] + L-Lysine [extracellular space] -> ADP [cytosol] + Phosphate [cytosol] + L-Lysine [cytosol] + H+ [cytosol]
   Genes: JANN_RS20055

9. putrescine transport via ABC system, EC 3.6.3.31
   H2O [cytosol] + ATP [cytosol] + Putrescine [extracellular space] -> ADP [cytosol] + Phosphate [cytosol] + H+ [cytosol] + Putrescine [cytosol]
   Genes: JANN_RS15580 and JANN_RS12075 and JANN_RS16395 and JANN_RS12145 and JANN_RS15575 and JANN_RS16390 and JANN_RS16380 and JANN_RS12155 and JANN_RS06925 and JANN_RS12150 and JANN_RS15570 and JANN_RS16385

10. L-arabinose transport via ABC system
   H2O [cytosol] + ATP [cytosol] + L-Arabinose [extracellular space] -> ADP [cytosol] + Phosphate [cytosol] + H+ [cytosol] + L-Arabinose [cytosol]
   Genes: JANN_RS19430 or JANN_RS20760

11. ATP phosphohydrolase (disaccharide-importing), EC 3.6.3.18
   H2O [cytosol] + ATP [cytosol] + Amylotriose [extracellular space] -> ADP [cytosol] + Phosphate [cytosol] + H+ [cytosol] + Amylotriose [cytosol]
   Genes: JANN_RS20760 and JANN_RS06445 and JANN_RS18750 and JANN_RS18000 and JANN_RS18005 and JANN_RS13110

12. ATP phosphohydrolase (polar-amino-acid-importing), EC 3.6.3.21
   H2O [cytosol] + ATP [cytosol] + L-Aspartate [extracellular space] -> ADP [cytosol] + Phosphate [cytosol] + L-Aspartate [cytosol] + H+ [cytosol]
   Genes: JANN_RS03180

13. Maltose-ABC transport, EC 3.6.3.18, 3.6.3.19, 3.A.1.1.-
   H2O [cytosol] + ATP [cytosol] + Maltose [extracellular space] -> ADP [cytosol] + Phosphate [cytosol] + H+ [cytosol] + Maltose [cytosol]
   Genes: (JANN_RS20760 and JANN_RS13110 and JANN_RS06445 and JANN_RS18005) or JANN_RS19430 or JANN_RS20760 or (JANN_RS18750 and JANN_RS18000)

14. ATP phosphohydrolase (polar-amino-acid-importing), EC 3.6.3.21
   H2O [cytosol] + ATP [cytosol] + L-Glutamate [extracellular space] -> ADP [cytosol] + Phosphate [cytosol] + L-Glutamate [cytosol] + H+ [cytosol]
   Genes: JANN_RS03180

15. Glycine betaine transport via ABC system, EC 3.A.1.12.-
   H2O [cytosol] + ATP [cytosol] + BET [extracellular space] -> ADP [cytosol] + Phosphate [cytosol] + H+ [cytosol] + BET [cytosol]
   Genes: JANN_RS07605 or JANN_RS07585

16. nonpolar-amino-acid-transporting ATPase, EC 3.6.3.22
   H2O [cytosol] + ATP [cytosol] + L-Proline [extracellular space] -> ADP [cytosol] + Phosphate [cytosol] + H+ [cytosol] + L-Proline [cytosol]
   Genes: JANN_RS07605 or JANN_RS07585

17. monosaccharide-transporting ATPase, EC 3.6.3.17
   H2O [cytosol] + ATP [cytosol] + D-Ribose [extracellular space] -> ADP [cytosol] + Phosphate [cytosol] + H+ [cytosol] + D-Ribose [cytosol]
   Genes: JANN_RS15495 and JANN_RS15650 and JANN_RS15670 and JANN_RS12170 and JANN_RS15490 and JANN_RS19975 and JANN_RS15640 and JANN_RS15675 and JANN_RS15645

18. maltohexaose transport via ABC system
   H2O [cytosol] + ATP [cytosol] + Maltohexaose [extracellular space] -> ADP [cytosol] + Phosphate [cytosol] + H+ [cytosol] + Maltohexaose [cytosol]
   Genes: JANN_RS18000 or (JANN_RS20760 and JANN_RS18005 and JANN_RS13110 and JANN_RS06445) or JANN_RS18750

19. nonpolar-amino-acid-transporting ATPase, EC 3.6.3.22
   H2O [cytosol] + ATP [cytosol] + L-Isoleucine [extracellular space] -> ADP [cytosol] + Phosphate [cytosol] + H+ [cytosol] + L-Isoleucine [cytosol]
   Genes: (JANN_RS10960 and JANN_RS11460) or JANN_RS10970 or (JANN_RS07015 and JANN_RS10930 and JANN_RS11470) or (JANN_RS20360 and JANN_RS10965 and JANN_RS11465) or (JANN_RS11475 and JANN_RS10935)

20. nonpolar-amino-acid-transporting ATPase, EC 3.6.3.22
   H2O [cytosol] + ATP [cytosol] + L-Valine [extracellular space] -> ADP [cytosol] + Phosphate [cytosol] + H+ [cytosol] + L-Valine [cytosol]
   Genes: (JANN_RS10960 and JANN_RS11460) or JANN_RS10970 or (JANN_RS07015 and JANN_RS10930 and JANN_RS11470) or (JANN_RS20360 and JANN_RS10965 and JANN_RS11465) or (JANN_RS11475 and JANN_RS10935)

21. thiamine transport via ABC system, EC 7.6.2.p
   H2O [cytosol] + ATP [cytosol] + Thiamin [extracellular space] -> ADP [cytosol] + Phosphate [cytosol] + H+ [cytosol] + Thiamin [cytosol]
   Genes: JANN_RS01675 and JANN_RS01685 and JANN_RS01680

22. D-Glucose-ABC transport, EC 7.5.2.-
   H2O [cytosol] + ATP [cytosol] + D-Glucose [extracellular space] -> ADP [cytosol] + Phosphate [cytosol] + D-Glucose [cytosol] + H+ [cytosol]
   Genes: JANN_RS19430 or JANN_RS20760

23. ornithine transport via ABC system, EC 3.6.3.21
   H2O [cytosol] + ATP [cytosol] + Ornithine [extracellular space] -> ADP [cytosol] + Phosphate [cytosol] + Ornithine [cytosol] + H+ [cytosol]
   Genes: JANN_RS20055

24. arginine/ornithine antiporter
   L-Arginine [extracellular space] + Ornithine [cytosol] <-> L-Arginine [cytosol] + Ornithine [extracellular space]
   Genes: JANN_RS21615 and JANN_RS02560 and JANN_RS20120

Genes: JANN_RS20055, JANN_RS04505, JANN_RS11390, JANN_RS19450, JANN_RS10525, JANN_RS07055, JANN_RS20840, JANN_RS19925, JANN_RS13390, JANN_RS19940, JANN_RS10510, JANN_RS20830, JANN_RS10520, JANN_RS13475, JANN_RS07045, JANN_RS10515, JANN_RS20815, JANN_RS20835, JANN_RS10720, JANN_RS19435, JANN_RS10960, JANN_RS11460, JANN_RS10970, JANN_RS07015, JANN_RS10930, JANN_RS11470, JANN_RS20360, JANN_RS10965, JANN_RS11465, JANN_RS11475, JANN_RS10935, JANN_RS21615, JANN_RS02560, JANN_RS20120, JANN_RS05765, JANN_RS05735, JANN_RS20000, JANN_RS20005, JANN_RS19995, JANN_RS15580, JANN_RS12075, JANN_RS16395, JANN_RS12145, JANN_RS15575, JANN_RS16380, JANN_RS16390, JANN_RS12155, JANN_RS06925, JANN_RS12150, JANN_RS15570, JANN_RS16385, JANN_RS19430, JANN_RS20760, JANN_RS06445, JANN_RS18750, JANN_RS18000, JANN_RS18005, JANN_RS13110, JANN_RS03180, JANN_RS07605, JANN_RS07585, JANN_RS15495, JANN_RS15650, JANN_RS15670, JANN_RS12170, JANN_RS15490, JANN_RS19975, JANN_RS15640, JANN_RS15675, JANN_RS15645, JANN_RS01675, JANN_RS01685, JANN_RS01680